Phosphatidylglycerol biosynthesis in Kushneria avicenniae

Class: Phospholipid metabolism. Proteins placed by automatic annotation (unreviewed entries).

Sub-pathway: phosphatidylglycerol from CDP-diacylglycerol
Step 2 of 2: phosphatidylglycerophosphatase (EC 3.1.3.27). Genes: SAMN05421848_1100 (A0A1I1IBF9)
  a 1,2-diacyl-sn-glycero-3-phospho-(1'-sn-glycero-3'-phosphate) + H2O = a 1,2-diacyl-sn-glycero-3-phospho-(1'-sn-glycerol) + phosphate [RHEA:33751]
